A KEGG organism pathway
Organism: Parasedimentitalea psychrophila (Prokaryotes > Bacteria > Alphaproteobacteria > Parasedimentitalea)
Projected from a reference pathway through KEGG orthologs, so not all of it need apply to this organism.

Genes:
- recJ (QPJ95_01115): single-stranded-DNA-specific exonuclease RecJ [K07462; EC 3.1.-.-]
- ssb (QPJ95_19060): single-stranded DNA-binding protein [K03111]
- recF (QPJ95_07140): DNA replication/repair protein RecF [K03629]
- recO (QPJ95_06015): DNA repair protein RecO [K03584]
- recR (QPJ95_09865): recombination mediator RecR [K06187]
- recA (QPJ95_20435): recombinase RecA [K03553]
- polA (QPJ95_06935): DNA polymerase I [K02335; EC 2.7.7.7]
- ruvA (QPJ95_03175): Holliday junction branch migration protein RuvA [K03550]
- ruvB (QPJ95_03170): Holliday junction branch migration DNA helicase RuvB [K03551; EC 5.6.2.4]
- ruvC (QPJ95_03180): crossover junction endodeoxyribonuclease RuvC [K01159; EC 3.1.21.10]
- recG (QPJ95_19195): ATP-dependent DNA helicase RecG [K03655; EC 5.6.2.4]
- dnaE (QPJ95_05360): DNA polymerase III subunit alpha [K02337; EC 2.7.7.7]
- dnaN (QPJ95_07145): DNA polymerase III subunit beta [K02338; EC 2.7.7.7]
- QPJ95_09880: DNA polymerase III subunit gamma/tau [K02343; EC 2.7.7.7]
- QPJ95_08725: DNA polymerase III subunit delta [K02340; EC 2.7.7.7]
- QPJ95_02560: DNA polymerase III subunit delta' [K02341; EC 2.7.7.7]
- dnaQ (QPJ95_07830): DNA polymerase III subunit epsilon [K02342; EC 2.7.7.7]
- QPJ95_14700: 3'-5' exonuclease [K02342; EC 2.7.7.7]
- QPJ95_18510: 3'-5' exonuclease [K02342; EC 2.7.7.7]
- QPJ95_21090: DNA polymerase III subunit chi [K02339; EC 2.7.7.7]
- QPJ95_03205: primosomal protein N' [K04066; EC 5.6.2.4]

Name of this pathway: Homologous recombination - Parasedimentitalea psychrophila
KEGG pathway ppso03440
Class: Genetic Information Processing > Replication and repair
